L-arginine biosynthesis in Amnimonas aquatica

Class: Amino-acid biosynthesis. Proteins placed by automatic annotation (unreviewed entries).

Sub-pathway: N(2)-acetyl-L-ornithine from L-glutamate
Step 1 of 4: amino-acid N-acetyltransferase (EC 2.3.1.1). Genes: argA (C5O18_06425, A0A2P6AS70)
  L-glutamate + acetyl-CoA = N-acetyl-L-glutamate + CoA + H(+) [RHEA:24292]
Step 2 of 4: acetylglutamate kinase (EC 2.7.2.8). Genes: argB (C5O18_06495, A0A2P6AS68)
  N-acetyl-L-glutamate + ATP = N-acetyl-L-glutamyl 5-phosphate + ADP [RHEA:14629]
Step 3 of 4: N-acetyl-gamma-glutamyl-phosphate reductase (EC 1.2.1.38). Genes: argC (C5O18_00715, A0A2P6AV67)
  N-acetyl-L-glutamate 5-semialdehyde + phosphate + NADP(+) = N-acetyl-L-glutamyl 5-phosphate + NADPH + H(+) [RHEA:21588]
Step 4 of 4: acetylornithine transaminase (EC 2.6.1.11). Genes: argD (C5O18_06740, A0A2P6ARZ2)
  N(2)-acetyl-L-ornithine + 2-oxoglutarate = N-acetyl-L-glutamate 5-semialdehyde + L-glutamate [RHEA:18049]

Sub-pathway: carbamoyl phosphate from bicarbonate
Step 1 of 1: carbamoyl-phosphate synthase (glutamine-hydrolyzing) (EC 6.3.5.5). Genes: carA (C5O18_02085, A0A2P6AUC8)
  hydrogencarbonate + L-glutamine + 2 ATP + H2O = carbamoyl phosphate + L-glutamate + 2 ADP + phosphate + 2 H(+) [RHEA:18633]
  L-glutamine + H2O = L-glutamate + NH4(+) [RHEA:15889]
Step 1 of 1: carbamoyl-phosphate synthase (glutamine-hydrolyzing) (EC 6.3.5.5); carbamoyl-phosphate synthase (ammonia) (EC 6.3.4.16). Genes: carB (C5O18_02080, A0A2P6AUH1)
  hydrogencarbonate + L-glutamine + 2 ATP + H2O = carbamoyl phosphate + L-glutamate + 2 ADP + phosphate + 2 H(+) [RHEA:18633]
  hydrogencarbonate + NH4(+) + 2 ATP = carbamoyl phosphate + 2 ADP + phosphate + 2 H(+) [RHEA:18029]

Sub-pathway: L-arginine from L-ornithine and carbamoyl phosphate
Step 2 of 3: argininosuccinate synthase (EC 6.3.4.5). Genes: argG (C5O18_08225, A0A2P6AR36)
  L-citrulline + L-aspartate + ATP = 2-(N(omega)-L-arginino)succinate + AMP + diphosphate + H(+) [RHEA:10932]
Step 3 of 3: argininosuccinate lyase (EC 4.3.2.1). Genes: argH (C5O18_04215, A0A2P6AT94)
  2-(N(omega)-L-arginino)succinate = fumarate + L-arginine [RHEA:24020]
